# Multi-process regulation > TOR (Target Of Rapamycin) signalling > TORC complex > phosphatidylinositol kinase component TOR

Organism: Setaria italica
Source: MapMan bin assignment (PLAZA 5.0)

Genes assigned to this bin (1):
- Seita.3G273900

Identifier: 27.10.1.1
Parent bin: Multi-process regulation > TOR (Target Of Rapamycin) signalling > TORC complex
